A KEGG organism pathway
Organism: Myxococcus fulvus (Prokaryotes > Bacteria > Myxococcota > Myxococcus)
Projected from a reference pathway through KEGG orthologs, so not all of it need apply to this organism.

## Reaction sequence 1 (genes listed for only part of it)
1) L-Leucine <=> 4-Methyl-2-oxopentanoate. L-Leucine + 2-Oxoglutarate <=> 4-Methyl-2-oxopentanoate + L-Glutamate (R01090, EC 2.6.1.42). Catalysed by branched-chain amino acid aminotransferase: MFUL124B02_18665.
2) 4-Methyl-2-oxopentanoate + Enzyme N6-(lipoyl)lysine => [Dihydrolipoyllysine-residue (2-methylpropanoyl)transferase] S-(3-methylbutanoyl)dihydrolipoyllysine. 4-Methyl-2-oxopentanoate + Thiamin diphosphate <=> 3-Methyl-1-hydroxybutyl-ThPP + CO2 (R07601, EC 1.2.4.4). Catalysed by 2-oxoisovalerate dehydrogenase E1 component subunit alpha: MFUL124B02_27585; 2-oxoisovalerate dehydrogenase E1 component subunit beta: MFUL124B02_27590. Then: 3-Methyl-1-hydroxybutyl-ThPP + Enzyme N6-(lipoyl)lysine <=> [Dihydrolipoyllysine-residue (2-methylpropanoyl)transferase] S-(3-methylbutanoyl)dihydrolipoyllysine + Thiamin diphosphate (R07602, EC 1.2.4.4). Catalysed by 2-oxoisovalerate dehydrogenase E1 component subunit alpha: MFUL124B02_27585; 2-oxoisovalerate dehydrogenase E1 component subunit beta: MFUL124B02_27590.
3) [Dihydrolipoyllysine-residue (2-methylpropanoyl)transferase] S-(3-methylbutanoyl)dihydrolipoyllysine => 3-Methylbutanoyl-CoA + Enzyme N6-(dihydrolipoyl)lysine. Reaction R04097. No gene is listed for this step.
4) Enzyme N6-(dihydrolipoyl)lysine => Enzyme N6-(lipoyl)lysine. Enzyme N6-(dihydrolipoyl)lysine + NAD+ <=> Enzyme N6-(lipoyl)lysine + NADH + H+ (R07618, EC 1.8.1.4). Catalysed by dihydrolipoyl dehydrogenase: MFUL124B02_25995.
5) From the product of step 3: 3-Methylbutanoyl-CoA => 3-Methylcrotonyl-CoA. 3-Methylbutanoyl-CoA + FAD <=> 3-Methylcrotonyl-CoA + FADH2 (R04095, EC 1.3.8.4, 1.3.8.7). Catalysed by acyl-CoA dehydrogenase: MFUL124B02_34280, MFUL124B02_34465, MFUL124B02_15155, MFUL124B02_19000; isovaleryl-CoA dehydrogenase: MFUL124B02_21880.
6) 3-Methylcrotonyl-CoA => 3-Methylglutaconyl-CoA. ATP + 3-Methylcrotonyl-CoA + HCO3- <=> ADP + Orthophosphate + 3-Methylglutaconyl-CoA (R04138, EC 6.4.1.4). Catalysed by 3-methylcrotonyl-CoA carboxylase alpha subunit: MFUL124B02_21890; 3-methylcrotonyl-CoA carboxylase beta subunit: MFUL124B02_21885.
7) 3-Methylglutaconyl-CoA <=> (S)-3-Hydroxy-3-methylglutaryl-CoA. Reaction R02085. No gene is listed for this step.
8) (S)-3-Hydroxy-3-methylglutaryl-CoA => Acetoacetate. (S)-3-Hydroxy-3-methylglutaryl-CoA <=> Acetyl-CoA + Acetoacetate (R01360, EC 4.1.3.4). Catalysed by hydroxymethylglutaryl-CoA lyase: MFUL124B02_22505.

## Further reactions
Propanoyl-CoA => (S)-Methylmalonyl-CoA. ATP + Propanoyl-CoA + HCO3- <=> ADP + Orthophosphate + (S)-Methylmalonyl-CoA (R01859, EC 6.4.1.3). Catalysed by propionyl-CoA carboxylase beta subunit: MFUL124B02_06525.
(R)-Methylmalonyl-CoA <=> Succinyl-CoA (R00833, EC 5.4.99.2). Catalysed by methylmalonyl-CoA mutase: MFUL124B02_20675, MFUL124B02_20680.
L-Leucine <=> 4-Methyl-2-oxopentanoate. L-Leucine + H2O + NAD+ <=> 4-Methyl-2-oxopentanoate + Ammonia + NADH + H+ (R01088, EC 1.4.1.9). Catalysed by leucine dehydrogenase: MFUL124B02_06285.
3-Methyl-2-oxobutanoic acid + Thiamin diphosphate => 2-Methyl-1-hydroxypropyl-ThPP. 3-Methyl-2-oxobutanoic acid + Thiamin diphosphate <=> 2-Methyl-1-hydroxypropyl-ThPP + CO2 (R07599, EC 1.2.4.4). Catalysed by 2-oxoisovalerate dehydrogenase E1 component subunit alpha: MFUL124B02_27585; 2-oxoisovalerate dehydrogenase E1 component subunit beta: MFUL124B02_27590.
2-Methyl-1-hydroxypropyl-ThPP + Enzyme N6-(lipoyl)lysine <=> [Dihydrolipoyllysine-residue (2-methylpropanoyl)transferase] S-(2-methylpropanoyl)dihydrolipoyllysine + Thiamin diphosphate (R07600, EC 1.2.4.4). Catalysed by 2-oxoisovalerate dehydrogenase E1 component subunit alpha: MFUL124B02_27585; 2-oxoisovalerate dehydrogenase E1 component subunit beta: MFUL124B02_27590.
(S)-3-Methyl-2-oxopentanoic acid + Thiamin diphosphate => 2-Methyl-1-hydroxybutyl-ThPP. (S)-3-Methyl-2-oxopentanoic acid + Thiamin diphosphate <=> 2-Methyl-1-hydroxybutyl-ThPP + CO2 (R07603, EC 1.2.4.4). Catalysed by 2-oxoisovalerate dehydrogenase E1 component subunit alpha: MFUL124B02_27585; 2-oxoisovalerate dehydrogenase E1 component subunit beta: MFUL124B02_27590.
Enzyme N6-(lipoyl)lysine + 2-Methyl-1-hydroxybutyl-ThPP => [Dihydrolipoyllysine-residue (2-methylpropanoyl)transferase] S-(2-methylbutanoyl)dihydrolipoyllysine + Thiamin diphosphate. 2-Methyl-1-hydroxybutyl-ThPP + Enzyme N6-(lipoyl)lysine <=> [Dihydrolipoyllysine-residue (2-methylpropanoyl)transferase] S-(2-methylbutanoyl)dihydrolipoyllysine + Thiamin diphosphate (R07604, EC 1.2.4.4). Catalysed by 2-oxoisovalerate dehydrogenase E1 component subunit alpha: MFUL124B02_27585; 2-oxoisovalerate dehydrogenase E1 component subunit beta: MFUL124B02_27590.
(S)-2-Methylbutanoyl-CoA => 2-Methylbut-2-enoyl-CoA. (S)-2-Methylbutanoyl-CoA + Acceptor <=> 2-Methylbut-2-enoyl-CoA + Reduced acceptor (R03172, EC 1.3.8.1, 1.3.8.7). Catalysed by butyryl-CoA dehydrogenase: MFUL124B02_22265, MFUL124B02_22260; acyl-CoA dehydrogenase: MFUL124B02_34280, MFUL124B02_34465, MFUL124B02_15155, MFUL124B02_19000.
2-Methylbut-2-enoyl-CoA => (2S,3S)-3-Hydroxy-2-methylbutanoyl-CoA. (2S,3S)-3-Hydroxy-2-methylbutanoyl-CoA <=> 2-Methylbut-2-enoyl-CoA + H2O (R04204, EC 4.2.1.17). Catalysed by enoyl-CoA hydratase: MFUL124B02_02320; 3-hydroxyacyl-CoA dehydrogenase / enoyl-CoA hydratase / 3-hydroxybutyryl-CoA epimerase: MFUL124B02_27375, fadJ (MFUL124B02_31800).
(2S,3S)-3-Hydroxy-2-methylbutanoyl-CoA <=> 2-Methylacetoacetyl-CoA. (2S,3S)-3-Hydroxy-2-methylbutanoyl-CoA + NAD+ <=> 2-Methylacetoacetyl-CoA + NADH + H+ (R04203, EC 1.1.1.35). Catalysed by 3-hydroxyacyl-CoA dehydrogenase / enoyl-CoA hydratase / 3-hydroxybutyryl-CoA epimerase: MFUL124B02_27375, fadJ.
2-Methylacetoacetyl-CoA => Propanoyl-CoA + Acetyl-CoA. Propanoyl-CoA + Acetyl-CoA <=> CoA + 2-Methylacetoacetyl-CoA (R00927, EC 2.3.1.16). Catalysed by acetyl-CoA acyltransferase: MFUL124B02_30690, fadI (MFUL124B02_31805).
Acetyl-CoA <=> Acetoacetyl-CoA. 2 Acetyl-CoA <=> CoA + Acetoacetyl-CoA (R00238, EC 2.3.1.16, 2.3.1.9). Catalysed by acetyl-CoA C-acetyltransferase: MFUL124B02_22295, MFUL124B02_27370, MFUL124B02_32390; acetyl-CoA acyltransferase: MFUL124B02_30690, fadI.
Acetyl-CoA + Acetoacetyl-CoA => (S)-3-Hydroxy-3-methylglutaryl-CoA. (S)-3-Hydroxy-3-methylglutaryl-CoA + CoA <=> Acetyl-CoA + H2O + Acetoacetyl-CoA (R01978, EC 2.3.3.10). Catalysed by hydroxymethylglutaryl-CoA synthase: MFUL124B02_26255.
2-Methylpropanoyl-CoA => 2-Methylprop-2-enoyl-CoA. 2-Methylpropanoyl-CoA + Acceptor <=> 2-Methylprop-2-enoyl-CoA + Reduced acceptor (R02661, EC 1.3.8.1, 1.3.8.7). Catalysed by butyryl-CoA dehydrogenase: MFUL124B02_22265, MFUL124B02_22260; acyl-CoA dehydrogenase: MFUL124B02_34280, MFUL124B02_34465, MFUL124B02_15155, MFUL124B02_19000.
2-Methylprop-2-enoyl-CoA => (S)-3-Hydroxyisobutyryl-CoA. 2-Methylprop-2-enoyl-CoA + H2O <=> (S)-3-Hydroxyisobutyryl-CoA (R04224, EC 4.2.1.17). Catalysed by enoyl-CoA hydratase: MFUL124B02_02320; 3-hydroxyacyl-CoA dehydrogenase / enoyl-CoA hydratase / 3-hydroxybutyryl-CoA epimerase: MFUL124B02_27375, fadJ.
(S)-Methylmalonate semialdehyde => Methylmalonate. (S)-Methylmalonate semialdehyde + NAD+ + H2O <=> Methylmalonate + NADH + H+ (R03869, EC 1.2.1.3). Catalysed by aldehyde dehydrogenase (NAD+): MFUL124B02_27380, MFUL124B02_32810, MFUL124B02_02335, MFUL124B02_03570, MFUL124B02_03575.
3-Methylcrotonyl-CoA <=> 3-Hydroxyisovaleryl-CoA. 3-Hydroxyisovaleryl-CoA <=> 3-Methylcrotonyl-CoA + H2O (R04137, EC 4.2.1.17). Catalysed by enoyl-CoA hydratase: MFUL124B02_02320; 3-hydroxyacyl-CoA dehydrogenase / enoyl-CoA hydratase / 3-hydroxybutyryl-CoA epimerase: MFUL124B02_27375, fadJ.
Acetoacetate <=> Acetoacetyl-CoA. Succinyl-CoA + Acetoacetate <=> Succinate + Acetoacetyl-CoA (R00410, EC 2.8.3.5). Catalysed by 3-oxoacid CoA-transferase subunit A: MFUL124B02_22300; 3-oxoacid CoA-transferase subunit B: MFUL124B02_22305.
L-Valine <=> 3-Methyl-2-oxobutanoic acid. L-Valine + 2-Oxoglutarate <=> 3-Methyl-2-oxobutanoic acid + L-Glutamate (R01214, EC 2.6.1.42). Catalysed by branched-chain amino acid aminotransferase: MFUL124B02_18665.
L-Valine <=> 3-Methyl-2-oxobutanoic acid. L-Valine + H2O + NAD+ <=> 3-Methyl-2-oxobutanoic acid + Ammonia + NADH + H+ (R01434, EC 1.4.1.9). Catalysed by leucine dehydrogenase: MFUL124B02_06285.
2-Methyl-3-oxopropanoate => Propanoyl-CoA. 2-Methyl-3-oxopropanoate + CoA + NAD+ <=> Propanoyl-CoA + CO2 + NADH + H+ (R00922, EC 1.2.1.27). Catalysed by malonate-semialdehyde dehydrogenase (acetylating) / methylmalonate-semialdehyde dehydrogenase: MFUL124B02_00645.
L-Isoleucine <=> (S)-3-Methyl-2-oxopentanoic acid. L-Isoleucine + 2-Oxoglutarate <=> (S)-3-Methyl-2-oxopentanoic acid + L-Glutamate (R02199, EC 2.6.1.42). Catalysed by branched-chain amino acid aminotransferase: MFUL124B02_18665.

Name of this pathway: Valine, leucine and isoleucine degradation - Myxococcus fulvus
KEGG pathway mfb00280
Class: Metabolism > Amino acid metabolism
